CBX4: predicted functional interactions
Reactome functional interaction network. Organism: Homo sapiens.

CBX4 has a predicted functional interaction (classifier score) with BCOR (0.89), BRD3 (0.91), CBX6 (0.96), CBX7 (0.89), CDYL (0.94), EED (0.94), EHMT2 (0.92), H3-4 (0.89), KDM2A (0.89), KDM2B (0.94), KDM3A (0.94), KDM4C (0.98), KDM5B (0.95), L3MBTL1 (0.89), L3MBTL2 (0.89), MBD1 (0.94), NKRF (0.88), PCGF1 (0.94), PCGF6 (0.94), PSPC1 (0.91), RYBP (0.94), SCML1 (0.91), SUV39H1 (0.93), SUV39H2 (0.89), YAF2 (0.91), ZEB2 (0.91).